Pathway: C5-Branched dibasic acid metabolism - Candidatus Azoamicus ciliaticola
KEGG pathway acil00660
Organism: Candidatus Azoamicus ciliaticola (Prokaryotes > Bacteria > other Gammaproteobacteria > Azoamicus)
Derived from the reference map by orthology, which does not show that the pathway is active here.
Only part of this genome's gene assignments is listed here.
Class: Metabolism > Carbohydrate metabolism

## Reactions
  Itaconate <=> Itaconyl-CoA. ATP + Itaconate + CoA <=> ADP + Orthophosphate + Itaconyl-CoA (R02404, EC 6.2.1.5). Catalysed by succinyl-CoA synthetase alpha subunit: sucD (ESZ_00312); succinyl-CoA synthetase beta subunit: sucC (ESZ_00313).
